A KEGG organism pathway
Organism: Staphylococcus ureilyticus (Prokaryotes > Bacteria > Bacilli > Staphylococcus)
The steps and any description are KEGG's general ones. This genome's genes are matched to them by orthology.

[Reaction sequence 1]
(1) D-Ribulose 5-phosphate + Formaldehyde <=> D-arabino-Hex-3-ulose 6-phosphate (R05338, EC 4.1.2.43). Catalysed by 3-hexulose-6-phosphate synthase: hxlA (MUA21_01500).
(2) D-arabino-Hex-3-ulose 6-phosphate <=> D-Fructose 6-phosphate (R05339, EC 5.3.1.27). Catalysed by 6-phospho-3-hexuloisomerase: hxlB (MUA21_01505).
(3) D-Fructose 6-phosphate => D-Fructose 1,6-bisphosphate. ATP + D-Fructose 6-phosphate <=> ADP + D-Fructose 1,6-bisphosphate (R00756, EC 2.7.1.11). Catalysed by 6-phosphofructokinase 1: pfkA (MUA21_07180).
(4) D-Fructose 1,6-bisphosphate <=> D-Glyceraldehyde 3-phosphate. D-Fructose 1,6-bisphosphate <=> Glycerone phosphate + D-Glyceraldehyde 3-phosphate (R01068, EC 4.1.2.13). Catalysed by fructose-bisphosphate aldolase, class I: MUA21_11650; fructose-bisphosphate aldolase, class II: MUA21_08880.

[Further reactions]
- Glycine => L-Serine. 5,10-Methylenetetrahydrofolate + Glycine + H2O <=> Tetrahydrofolate + L-Serine (R00945, EC 2.1.2.1). Catalysed by glycine hydroxymethyltransferase: MUA21_08820.
- 2-Phospho-D-glycerate <=> Phosphoenolpyruvate. 2-Phospho-D-glycerate <=> Phosphoenolpyruvate + H2O (R00658, EC 4.2.1.11). Catalysed by enolase 1/2/3: eno (MUA21_02590).
- Oxaloacetate => (S)-Malate. (S)-Malate + NAD+ <=> Oxaloacetate + NADH + H+ (R00342, EC 1.1.1.37). Catalysed by malate dehydrogenase: mdh (MUA21_02130).
- Acetate <=> Acetyl phosphate. ATP + Acetate <=> ADP + Acetyl phosphate (R00315, EC 2.7.2.1). Catalysed by acetate kinase: MUA21_07265.
- Acetyl phosphate <=> Acetyl-CoA. Acetyl-CoA + Orthophosphate <=> CoA + Acetyl phosphate (R00230, EC 2.3.1.8). Catalysed by phosphate acetyltransferase: pta (MUA21_01620).
- Acetate <=> Acetyl-CoA. ATP + Acetate + CoA <=> AMP + Diphosphate + Acetyl-CoA (R00235, EC 6.2.1.1). Catalysed by acetyl-CoA synthetase: acsA (MUA21_07380), MUA21_12845.
- (2R)-3-Sulfolactate => 3-Sulfopyruvate. (2R)-3-Sulfolactate + NAD+ <=> 3-Sulfopyruvate + NADH + H+ (R07136, EC 1.1.1.37). Catalysed by malate dehydrogenase: mdh.
- D-Fructose 1,6-bisphosphate => D-Fructose 6-phosphate. D-Fructose 1,6-bisphosphate + H2O <=> D-Fructose 6-phosphate + Orthophosphate (R00762, EC 3.1.3.11). Catalysed by fructose-1,6-bisphosphatase III: MUA21_10740.
- 3-Phospho-D-glycerate => 3-Phosphonooxypyruvate. 3-Phospho-D-glycerate + NAD+ <=> 3-Phosphonooxypyruvate + NADH + H+ (R01513, EC 1.1.1.95). Catalysed by D-3-phosphoglycerate dehydrogenase / 2-oxoglutarate reductase: serA (MUA21_07340).
- L-Serine => 5,10-Methylenetetrahydromethanopterin. L-Serine + 5,6,7,8-Tetrahydromethanopterin <=> 5,10-Methylenetetrahydromethanopterin + Glycine + H2O (R09099, EC 2.1.2.1). Catalysed by glycine hydroxymethyltransferase: MUA21_08820.
- 2-Phospho-D-glycerate <=> 3-Phospho-D-glycerate (R01518, EC 5.4.2.11, 5.4.2.12). Catalysed by 2,3-bisphosphoglycerate-dependent phosphoglycerate mutase: MUA21_10325, MUA21_12460; 2,3-bisphosphoglycerate-independent phosphoglycerate mutase: gpmI (MUA21_02585).
- Formate => CO2. Formate + NAD+ <=> H+ + CO2 + NADH (R00519, EC 1.17.1.9). Catalysed by formate dehydrogenase major subunit: fdhF (MUA21_09720).

The pathway described above: Methane metabolism - Staphylococcus ureilyticus
KEGG pathway sury00680
Class: Metabolism > Energy metabolism

[Modules complete in this genome]
- Formaldehyde assimilation, ribulose monophosphate pathway (M00345)
